Pentose and glucuronate interconversions in Lachnospiraceae nov ERR2221344
Subsystem of AGORA2 Lachnospiraceae nov ERR2221344, a genome-scale metabolic model of Lachnospiraceae nov ERR2221344, version 2.01. It holds 13 reactions and 14 genes.
Reactions are grouped by the subsystem they have in other AGORA2 strains.

1. L-arabinitol:NADP oxidoreductase (ABTOXy), EC 1.1.1.21
   L-arabinitol + NADP+ <=> L-arabinose + H+ + NADPH  (cytoplasm)
   Genes: ERR2221344.contigs.RAST.CDS.4193

2. altronate hydrolase (ALTRH), EC 4.2.1.7
   D-Altronate => 2-Dehydro-3-deoxy-D-gluconate + H2O  (cytoplasm)
   Genes: ERR2221344.contigs.RAST.CDS.1766

3. 2-dehydro-3-deoxygluconokinase (DDGLK), EC 2.7.1.178, 2.7.1.45
   2-Dehydro-3-deoxy-D-gluconate + ATP => 2-Dehydro-3-deoxy-D-gluconate 6-phosphate + ADP + H+  (cytoplasm)
   Genes: ERR2221344.contigs.RAST.CDS.1901 or ERR2221344.contigs.RAST.CDS.670

4. glucuronate isomerase (D-glucuronate) (GUI1), EC 5.3.1.12
   D-glucuronate <=> D-Fructuronate  (cytoplasm)
   Genes: ERR2221344.contigs.RAST.CDS.711 or ERR2221344.contigs.RAST.CDS.406

5. Mannonate oxidoreductase (MANAO), EC 1.1.1.57
   D-Mannonate + NAD+ <=> D-Fructuronate + H+ + NADH  (cytoplasm)
   Genes: ERR2221344.contigs.RAST.CDS.236

6. glucuronate isomerase (D-galacturonate) (GUI2), EC 5.3.1.12
   D-Galacturonate <=> D-Tagaturonate  (cytoplasm)
   Genes: ERR2221344.contigs.RAST.CDS.711 or ERR2221344.contigs.RAST.CDS.406

7. tagaturonate reductase (TAGURr), EC 1.1.1.58
   D-Altronate + NAD+ <=> H+ + NADH + D-Tagaturonate  (cytoplasm)
   Genes: ERR2221344.contigs.RAST.CDS.708

8. Lacaldehyde reductase (R-propane-1,2-diol forming), NADPH (LCARRy), EC 1.1.1.21
   H+ + (R)-lactaldehyde + NADPH <=> (R)-propane-1,2-diol + NADP+  (cytoplasm)
   Genes: ERR2221344.contigs.RAST.CDS.4048

9. D-mannonate hydrolyase (MNNH), EC 4.2.1.8
   D-Mannonate => 2-Dehydro-3-deoxy-D-gluconate + H2O  (cytoplasm)
   Genes: ERR2221344.contigs.RAST.CDS.237

10. L-ribulose-phosphate 4-epimerase (RBP4E), EC 5.1.3.4
   L-Ribulose 5-phosphate <=> D-xylulose 5-phosphate(2-)  (cytoplasm)
   Genes: ERR2221344.contigs.RAST.CDS.3601 or ERR2221344.contigs.RAST.CDS.3853

11. Rhamnulokinase (RMK2), EC 2.7.1.5
   ATP + L-xylulose <=> ADP + H+ + L-Xylulose 1-phosphate  (cytoplasm)
   Genes: ERR2221344.contigs.RAST.CDS.702

12. 3-Dehydro-L-gulonate:NAD+ 2-oxidoreductase (3DGUR), EC 1.1.1.130
   3-dehydro-L-gulonate + NADP+ <=> (4R,5S)-4,5,6-trihydroxy-2,3-dioxohexanoate + H+ + NADPH  (cytoplasm)
   Genes: ERR2221344.contigs.RAST.CDS.3505

13. 2,3 dioxo-L-gulonate reductase (DOGULNR), EC 1.1.1.-
   (4R,5S)-4,5,6-trihydroxy-2,3-dioxohexanoate + H+ + NADH => 3-dehydro-L-gulonate + NAD+  (cytoplasm)
   Genes: ERR2221344.contigs.RAST.CDS.3505

Genes: ERR2221344.contigs.RAST.CDS.3505, ERR2221344.contigs.RAST.CDS.4193, ERR2221344.contigs.RAST.CDS.1766, ERR2221344.contigs.RAST.CDS.1901, ERR2221344.contigs.RAST.CDS.670, ERR2221344.contigs.RAST.CDS.711, ERR2221344.contigs.RAST.CDS.406, ERR2221344.contigs.RAST.CDS.4048, ERR2221344.contigs.RAST.CDS.236, ERR2221344.contigs.RAST.CDS.237, ERR2221344.contigs.RAST.CDS.3601, ERR2221344.contigs.RAST.CDS.3853, ERR2221344.contigs.RAST.CDS.702, ERR2221344.contigs.RAST.CDS.708